Fructose and mannose metabolism in Paenibacillus timonensis
Subsystem of 225915.5 (emmamglass/ProbioticsAndWomensHealth), a genome-scale metabolic model of Paenibacillus timonensis. It holds 23 reactions and 29 genes.
The model file names no subsystems; reactions are grouped by the subsystem or pathway that their identifiers have in BiGG, VMH, KEGG or MetaCyc, so a group may be only a fragment of its pathway.
Gene identifiers with a prefix, such as gka:GK3304, appear to be sequence matches in KEGG and can belong to other species.

reaction | equation | compartment | EC | gene rule | PMID
Mannose-1-Phosphate Guanylyltransferase | D-Mannose1-phosphate + GTP => GDP-mannose + PPi | cytosol | 2.7.7.13 | gka:GK3304 | -
GDP-D-mannose 4,6-dehydratase | GDP-mannose => H2O + GDP-4-dehydro-D-rhamnose | cytosol | 4.2.1.47 | pkb:B4V02_19195 | -
GDP-6-deoxy-D-mannose:NADP+ 4-oxidoreductase | GDP-D-rhamnose + NADP <=> GDP-4-dehydro-D-rhamnose + NADPH + H+ | cytosol | 1.1.1.187, 1.1.1.281 | plen:EIM92_21060 | -
GDP-6-deoxy-D-mannose:NAD+ 4-oxidoreductase | GDP-D-rhamnose + NAD <=> NADH + H+ + GDP-4-dehydro-D-rhamnose | cytosol | 1.1.1.187, 1.1.1.281 | plen:EIM92_21060 | -
GDP-L-fucose synthase | NADPH + H+ + GDP-4-dehydro-D-rhamnose <=> GDP-L-fucose + NADP | cytosol | 1.1.1.271 | pms:KNP414_06740 | -
GDP-6-deoxy-D-talose:NADP+ 4-oxidoreductase | GDP-6-deoxy-D-talose + NADP <=> NADPH + H+ + GDP-4-dehydro-D-rhamnose | cytosol | 1.1.1.135 | bhy:BHWA1_02680 | -
GDP-6-deoxy-D-talose:NAD+ 4-oxidoreductase | GDP-6-deoxy-D-talose + NAD <=> NADH + H+ + GDP-4-dehydro-D-rhamnose | cytosol | 1.1.1.135 | bhy:BHWA1_02680 | -
Protein-N(pai)-phosphohistidine:sugar N(pai)-phosphotransferase | D-Mannitol + Protein N-pros-phosphohistidine <=> 1-O-phosphonato-D-mannitol + Protein histidine | cytosol | 2.7.1.69 | pbd:PBOR_09200 or dat:HRM2_08670 | -
Protein-N(pai)-phosphohistidine:sugar N(pai)-phosphotransferase | D-Fructose + Protein N-pros-phosphohistidine <=> D-fructose-1-phosphate + Protein histidine | cytosol | 2.7.1.69 | vbs:EGM51_02245 or plen:EIM92_22715 | -
Fructose-1-Phosphate Kinase | ATP + D-fructose-1-phosphate <=> D-fructose-1,6-bisphosphate + ADP + H+ | cytosol | 2.7.1.56 | ppm:PPSC2_08455 | -
D-Fructose 1-phosphate D-glyceraldehyde-3-phosphate-lyase | D-fructose-1-phosphate <=> Glycerone-phosphate + D-Glyceraldehyde | cytosol | 4.1.2.13 | pgm:PGRAT_00600 | -
L-Fuculose-1-Phosphate Lactaldehyde-Lyase | L-Fuculose1-phosphate <=> L-Lactaldehyde + Glycerone-phosphate | cytosol | 4.1.2.17 | rpne:NCTC8284_00979 or plw:D5F53_10690 | -
L-Rhamnulose-1-phosphate lactaldehyde-lyase | L-Rhamnulose 1-phosphate <=> Glycerone-phosphate + L-Lactaldehyde | cytosol | 4.1.2.19 | plen:EIM92_17130 | -
Protein-N(pai)-phosphohistidine:sugar N(pai)-phosphotransferase | beta-D-Mannose + Protein N-pros-phosphohistidine <=> D-mannose-6-phosphate + Protein histidine | cytosol | 2.7.1.69 | lpq:AF91_15385 or lzh:D1B17_12095 or lalw:BTM29_03550 | -
D-mannose-6-phosphate aldose-ketose-isomerase | D-mannose-6-phosphate <=> 6-O-phosphonato-beta-D-fructofuranose | cytosol | 5.3.1.8 | chrz:CO230_09580 or pyg:AWM70_10925 or fba:FIC_02146 | -
ATP:D-fructose 6-phosphotransferase | ATP + D-Fructose <=> ADP + H+ + 6-O-phosphonato-beta-D-fructofuranose | cytosol | 2.7.1.1, 2.7.1.4 | pcx:LPB68_19135 | -
alpha-D-Glucose aldose-ketose-isomerase | ALPHA-D-GLUCOSE <=> D-Fructose | cytosol | 5.3.1.5 | plut:EI981_02535 | -
D-Allose-6-Phosphate Aldose-Ketose-Isomerase | D-Allose 6-phosphate <=> Allulose 6-phosphate | cytosol | 5.3.1.- | dfg:B0537_15720 | -
L-fucose:NAD+ 1-oxidoreductase | L-Fucose + NAD <=> L-Fucono-1,5-lactone + NADH + H+ | cytosol | 1.1.1.122 | snz:DC008_34840 | -
L-Fucose Aldose-Ketose-Isomerase | L-Fucose <=> L-Fuculose | cytosol | 5.3.1.25, 5.3.1.3 | pib:BBD41_26020 | -
D-sorbitol-6-phosphate:NAD 2-oxidoreductase | D-mannitol-1-phosphate + NAD <=> NADH + H+ + D-fructose-6-phosphate | cytosol | 1.1.1.140 | alus:STSP2_02437 | -
L-Rhamnose ketol-isomerase | alpha-L-Rhamnose <=> L-Rhamnulose | cytosol | 5.3.1.14 | pod:PODO_11135 | -
ATP:L-rhamnulose 1-phosphotransferase | L-Rhamnulose + ATP <=> ADP + H+ + L-Rhamnulose 1-phosphate | cytosol | 2.7.1.5 | paej:H70737_11040 or plut:EI981_07170 | -

Genes: gka:GK3304, vbs:EGM51_02245, plen:EIM92_22715, plen:EIM92_21060, pbd:PBOR_09200, dat:HRM2_08670, chrz:CO230_09580, pyg:AWM70_10925, fba:FIC_02146, plut:EI981_02535, rpne:NCTC8284_00979, plw:D5F53_10690, plen:EIM92_17130, pcx:LPB68_19135, dfg:B0537_15720, paej:H70737_11040, plut:EI981_07170, ppm:PPSC2_08455, lpq:AF91_15385, lzh:D1B17_12095, lalw:BTM29_03550, snz:DC008_34840, pms:KNP414_06740, pib:BBD41_26020, alus:STSP2_02437, bhy:BHWA1_02680, pod:PODO_11135, pgm:PGRAT_00600, pkb:B4V02_19195